MapMan bin: Protein homeostasis > protein storage > seed storage protein activities > 7S globulin family
Species: Oryza sativa Japonica Group
Database: MapMan bin assignment (MapMan store resource 541)
Identifier: 19.5.1.4
Parent bin: Protein homeostasis > protein storage > seed storage protein activities
Child terms with annotated genes: Protein homeostasis > protein storage > seed storage protein activities > 7S globulin family > globulin seed storage protein (1); Protein homeostasis > protein storage > seed storage protein activities > 7S globulin family > globulin seed storage protein (PAP85) (2)

Protein homeostasis > protein storage > seed storage protein activities > 7S globulin family > globulin seed storage protein (1):
- LOC4332760 (vicilin-like seed storage protein At2g28490)

Protein homeostasis > protein storage > seed storage protein activities > 7S globulin family > globulin seed storage protein (PAP85) (2):
LOC4334398, LOC_Os03g46100
